# alpha-Linolenic acid metabolism - Kangiella profundi
KEGG pathway kpd00592
Organism: Kangiella profundi (Prokaryotes > Bacteria > other Gammaproteobacteria > Kangiella)
Derived from the reference map by orthology, which does not show that the pathway is active here.
Class: Metabolism > Lipid metabolism

## Reactions
* 3-Oxo-OPC8-CoA => OPC6-CoA. OPC6-CoA + Acetyl-CoA <=> CoA + 3-Oxo-OPC8-CoA (R07891, EC 2.3.1.16). Catalysed by acetyl-CoA acyltransferase: CW740_00075, CW740_09285.
* 3-Oxo-OPC6-CoA => OPC4-CoA. OPC4-CoA + Acetyl-CoA <=> CoA + 3-Oxo-OPC6-CoA (R07895, EC 2.3.1.16). Catalysed by acetyl-CoA acyltransferase: CW740_00075, CW740_09285.
* 3-Oxo-OPC4-CoA => (+)-7-Isojasmonic acid CoA. (+)-7-Isojasmonic acid CoA + Acetyl-CoA <=> CoA + 3-Oxo-OPC4-CoA (R07899, EC 2.3.1.16). Catalysed by acetyl-CoA acyltransferase: CW740_00075, CW740_09285.
* Phosphatidylcholine => (9Z,12Z,15Z)-Octadecatrienoic acid. Phosphatidylcholine + H2O <=> 1-Acyl-sn-glycero-3-phosphocholine + (9Z,12Z,15Z)-Octadecatrienoic acid (R07859, EC 3.1.1.4). Catalysed by phospholipase A1/A2: CW740_02645.
* Phosphatidylcholine => (9Z,12Z,15Z)-Octadecatrienoic acid. Phosphatidylcholine + H2O <=> 2-Acyl-sn-glycero-3-phosphocholine + (9Z,12Z,15Z)-Octadecatrienoic acid (R07860, EC 3.1.1.32). Catalysed by phospholipase A1/A2: CW740_02645.
